# Lipid metabolism > glycerolipid biosynthesis > phosphatidylserine > base-exchange pathway > base-exchange-type phosphatidylserine synthase

Organism: Cenchrus purpureus
Source: MapMan bin assignment (PLAZA 5.0)

Genes assigned to this bin (5):
- GWHGAORA003806
- GWHGAORA003825
- GWHGAORA033322
- GWHGAORA038767
- GWHGAORA041640

Identifier: 5.2.6.1.1
Parent bin: Lipid metabolism > glycerolipid biosynthesis > phosphatidylserine > base-exchange pathway
